Pathway: ABC transporters - Serpentinimonas maccroryi
KEGG pathway cbab02010
Organism: Serpentinimonas maccroryi (Prokaryotes > Bacteria > Betaproteobacteria > Serpentinimonas)
The steps and any description are KEGG's general ones. This genome's genes are matched to them by orthology.
Class: Environmental Information Processing > Membrane transport

The ATP-binding cassette (ABC) transporters form one of the largest known protein families, and are widespread in bacteria, archaea, and eukaryotes. They couple ATP hydrolysis to active transport of a wide variety of substrates such as ions, sugars, lipids, sterols, peptides, proteins, and drugs. The structure of a prokaryotic ABC transporter usually consists of three components; typically two integral membrane proteins each having six transmembrane segments, two peripheral proteins that bind and hydrolyze ATP, and a periplasmic (or lipoprotein) substrate-binding protein. Many of the genes for the three components form operons as in fact observed in many bacterial and archaeal genomes. On the other hand, in a typical eukaryotic ABC transporter, the membrane spanning protein and the ATP-binding protein are fused, forming a multi-domain protein with the membrane-spanning domain (MSD) and the nucleotide-binding domain (NBD).

Interactions and regulation (reference wiring, genes placed by orthology):
- Sulfate/Thiosulfate is linked to the complex of SMCB_2186 [cysA] + SMCB_2187 [cysW] + SMCB_2188 [cysU] + SMCB_2189 [cysP] (relation type not given).
- Orthophosphate is linked to the complex of pstB/SMCB_1127 [pstB] + SMCB_1126 [pstA]/SMCB_1141 [pstA] + SMCB_1125 [pstC]/SMCB_1142 [pstC] + SMCB_1124 [pstS]/SMCB_1143 [pstS] (relation type not given).
- Nitrate/Nitrite/Cyanate is linked to the complex of SMCB_0991 [nrtC] + SMCB_0990 [nrtB] + SMCB_0989 [nrtA] (relation type not given).
- Lipo-oligosaccharide is linked to the complex of SMCB_1948 [nodI] + SMCB_1952 [nodJ] (relation type not given).
- Fe3+ is linked to the complex of SMCB_0162 [afuC] + SMCB_0960 [afuB] + SMCB_0959 [afuA] (relation type not given).
- Molybdate is linked to the complex of modC + modB + modA/SMCB_0790 [modA] (relation type not given).
- Lipoprotein is linked to the complex of SMCB_0500 [lolD] + SMCB_0499 [lolC_E_F] (relation type not given).
- Putrescine is linked to the complex of SMCB_2219 [potI] + SMCB_2221 [potG] + SMCB_2222 [potF] + SMCB_2220 [potH] (relation type not given).
- L-Arginine/L-Ornithine is linked to the complex of SMCB_0919 [aotP] + SMCB_0921 [aotQ] + SMCB_0920 [aotM] + SMCB_0922 [aotJ] (relation type not given).
- Lipopolysaccharide is linked to the complex of SMCB_2181 [lptB] + SMCB_0299 [lptG] + SMCB_0300 [lptF] (relation type not given).
- Maltose/Maltodextrin is linked to SMCB_1026 [msmX] (relation type not given).
- Galactose oligosaccharide/Cyclomaltodextrin/Maltodextrin is linked to SMCB_1026 [msmX] (relation type not given).
- L-Valine/L-Leucine/L-Isoleucine is linked to the complex of livF group (livF, SMCB_2073 [livF], SMCB_2281 [livF], SMCB_1561 [livF]) + SMCB_2069 [livG] group (SMCB_2069 [livG], SMCB_1091 [livG], SMCB_2282 [livG], SMCB_1562 [livG]) + SMCB_2071 [livM] group (SMCB_2071 [livM], SMCB_2283 [livM], SMCB_1559 [livM], SMCB_1092 [livM]) + SMCB_2070 [livH] group (SMCB_2070 [livH], SMCB_1093 [livH], SMCB_2284 [livH], SMCB_1560 [livH]) + SMCB_2072 [livK] group (SMCB_2072 [livK], SMCB_0834 [livK], SMCB_1094 [livK], SMCB_2285 [livK], SMCB_1563 [livK]) (relation type not given).
- Melibiose/Raffinose/Isomaltotriose is linked to SMCB_1026 [msmX] (relation type not given).
- Mannitol/D-Sorbitol is linked to SMCB_1026 [msmX] (relation type not given).
- Sucrose/Maltose/alpha,alpha-Trehalose is linked to SMCB_1026 [msmX] (relation type not given).
- Cellobiose is linked to SMCB_1026 [msmX] (relation type not given).
- alpha-1,5-L-Arabinobiose/alpha-1,5-L-Arabinotriose/alpha-1,5-L-Arabinotetraose is linked to SMCB_1026 [msmX] (relation type not given).
- Chitobiose is linked to SMCB_1026 [msmX] (relation type not given).
- Phospholipid is linked to the complex of SMCB_1874 [mlaF] + SMCB_2117 [mlaE]/SMCB_1873 [mlaE] + SMCB_1870 [mlaC] + SMCB_2116 [mlaD]/SMCB_1872 [mlaD] + SMCB_1869 [mlaB] (relation type not given).
- D-Glucose/D-Mannose is linked to the complex of SMCB_1026 [msmX] + SMCB_1027 [gtsC] + SMCB_1028 [gtsB] + SMCB_1029 [gtsA] (relation type not given).
- AI-2/D-Ribose/D-Xylose is linked to the complex of SMCB_1034 [rbsA] + SMCB_1036 [rbsC] + SMCB_1035 [rbsB] (relation type not given).
- sn-Glycerol 3-phosphate is linked to the complex of SMCB_1905 [ugpC] + SMCB_1906 [ugpE] + ugpA + SMCB_1908 [ugpB] (relation type not given).

Genes:
- SMCB_2189: ABC-type sulfate transport system, periplasmic component [K02048]
- SMCB_2190: ABC-type sulfate transport system, periplasmic component [K23163]
- SMCB_2188: ABC-type sulfate transport system, permease component [K02046]
- SMCB_2187: ABC-type sulfate transport system, permease component [K02047]
- SMCB_2186: ABC-type sulfate/molybdate transport systems, ATPase component [K02045; EC 7.3.2.3]
- SMCB_0989: ABC-type nitrate/sulfonate/bicarbonate transport systems, periplasmic component [K15576]
- SMCB_0990: ABC-type nitrate/sulfonate/bicarbonate transport system, permease component [K15577]
- SMCB_0991: ABC-type nitrate/sulfonate/bicarbonate transport system, ATPase component [K15578; EC 7.3.2.4]
- modA (SMCB_0613): ABC-type molybdate transport system, periplasmic component [K02020]
- SMCB_0790: ABC-type molybdate transport system, periplasmic component [K02020]
- modB (SMCB_0612): ABC-type molybdate transport system, permease component [K02018]
- modC (SMCB_0611): ABC-type sulfate/molybdate transport systems, ATPase component [K02017; EC 7.3.2.5]
- SMCB_0959: ABC-type Fe3+ transport system, periplasmic component [K02012]
- SMCB_0960: ABC-type Fe3+ transport system, permease component [K02011]
- SMCB_0162: ABC-type spermidine/putrescine transport systems, ATPase component [K02010; EC 7.2.2.7]
- SMCB_2222: spermidine/putrescine-binding periplasmic protein [K11073]
- SMCB_2219: ABC-type spermidine/putrescine transport system, permease component II [K11074]
- SMCB_2220: ABC-type spermidine/putrescine transport system, permease component I [K11075]
- SMCB_2221: ABC-type spermidine/putrescine transport systems, ATPase component [K11076; EC 7.6.2.16]
- SMCB_1026: ABC-type sugar transport systems, ATPase component [K10112; EC 7.5.2.-]
- SMCB_1870: ABC-type transport system involved in resistance to organic solvents, auxiliary component [K07323]
- SMCB_2116: ABC-type transport system involved in resistance to organic solvents, periplasmic component [K02067]
- SMCB_1872: ABC-type transport system involved in resistance to organic solvents, periplasmic component [K02067]
- SMCB_2117: ABC-type transport system involved in resistance to organic solvents, permease component [K02066]
- SMCB_1873: ABC-type transport system involved in resistance to organic solvents, permease component [K02066]
- SMCB_1869: predicted NTP binding protein containing STAS domain [K07122]
- SMCB_1874: ABC-type transport system involved in resistance to organic solvents, ATPase component [K02065]
- SMCB_1029: ABC-type sugar transport system, periplasmic component [K17315]
- SMCB_1028: ABC-type sugar transport systems, permease component [K17316]
- SMCB_1027: ABC-type sugar transport system, permease component [K17317]
- SMCB_1035: ABC-type sugar transport system, periplasmic component [K10439]
- SMCB_1036: ribose/xylose/arabinose/galactoside ABC-type transport systems, permease component [K10440]
- SMCB_1034: ABC-type sugar transport system, ATPase component [K10441; EC 7.5.2.7]
- SMCB_1908: ABC-type sugar transport system, periplasmic component [K05813]
- ugpA (SMCB_1907): ABC-type sugar transport systems, permease component [K05814]
- SMCB_1906: ABC-type sugar transport system, permease component [K05815]
- SMCB_1905: ABC-type sugar transport systems, ATPase component [K05816; EC 7.6.2.10]
- SMCB_1124: ABC-type phosphate transport system, periplasmic component [K02040]
- SMCB_1143: ABC-type phosphate transport system, periplasmic component [K02040]
- SMCB_1125: ABC-type phosphate transport system, permease component [K02037]
- SMCB_1142: ABC-type phosphate transport system, permease component [K02037]
- SMCB_1126: ABC-type phosphate transport system, permease component [K02038]
- SMCB_1141: ABC-type phosphate transport system, permease component [K02038]
- SMCB_1127: ABC-type phosphate transport system, ATPase component [K02036; EC 7.3.2.1]
- pstB (SMCB_1140): ABC-type phosphate transport system, ATPase component [K02036; EC 7.3.2.1]
- SMCB_0922: ABC-type amino acid transport/signal transduction systems, periplasmic component/domain [K10022]
- SMCB_0920: ABC-type arginine/histidine transport system, permease component [K10023]
- SMCB_0921: ABC-type arginine transport system, permease component [K10024]
- SMCB_0919: ABC-type histidine transport system, ATPase component [K10025; EC 7.4.2.1]
- SMCB_2072: hypothetical protein [K01999]
- SMCB_0834: ABC-type branched-chain amino acid transport systems, periplasmic component [K01999]
- SMCB_1094: ABC-type branched-chain amino acid transport systems, periplasmic component [K01999]
- SMCB_2285: ABC-type branched-chain amino acid transport systems, periplasmic component [K01999]
- SMCB_1563: ABC-type branched-chain amino acid transport systems, periplasmic component [K01999]
- SMCB_2070: branched-chain amino acid ABC-type transport system, permease component [K01997]
- SMCB_1093: branched-chain amino acid ABC-type transport system, permease component [K01997]
- SMCB_2284: branched-chain amino acid ABC-type transport system, permease component [K01997]
- SMCB_1560: branched-chain amino acid ABC-type transport system, permease component [K01997]
- SMCB_2071: ABC-type branched-chain amino acid transport system, permease component [K01998]
- SMCB_2283: ABC-type branched-chain amino acid transport system, permease component [K01998]
- SMCB_1559: ABC-type branched-chain amino acid transport system, permease component [K01998]
- SMCB_1092: ABC-type branched-chain amino acid transport system, permease component [K01998]
- SMCB_2069: ABC-type branched-chain amino acid transport systems, ATPase component [K01995]
- SMCB_1091: ABC-type branched-chain amino acid transport systems, ATPase component [K01995]
- SMCB_2282: ABC-type branched-chain amino acid transport systems, ATPase component [K01995]
- SMCB_1562: ABC-type branched-chain amino acid transport systems, ATPase component [K01995]
- SMCB_2073: ABC-type branched-chain amino acid transport systems, ATPase component [K01996]
- SMCB_2281: ABC-type branched-chain amino acid transport systems, ATPase component [K01996]
- SMCB_1561: ABC-type branched-chain amino acid transport systems, ATPase component [K01996]
- livF (SMCB_1090): ABC-type branched-chain amino acid transport systems, ATPase component [K01996]
- SMCB_1386: ABC-type oligopeptide transport system, periplasmic component [K13893]
- SMCB_1385: ABC-type uncharacterized transport system, permease component [K13894]
- SMCB_1384: ABC-type uncharacterized transport system, permease component [K13895]
- SMCB_1383: ABC-type uncharacterized transport system, duplicated ATPase component [K13896]
- SMCB_1952: ABC-type multidrug transport system, permease component [K09694]
- SMCB_1948: ABC-type multidrug transport system, ATPase component [K09695]
- SMCB_0499: ABC-type transport system, involved in lipoprotein release, permease component [K09808]
- SMCB_0500: ABC-type antimicrobial peptide transport system, ATPase component [K09810; EC 7.6.2.-]
- SMCB_0300: predicted permease [K07091]
- SMCB_0299: predicted permease [K11720]
- SMCB_2181: ABC-type unclassified transport system, ATPase component [K06861; EC 7.5.2.5]
- SMCB_0586: ABC-type multidrug transport system, ATPase and permease component [K11085; EC 7.5.2.6]
- SMCB_0083: ABC-type transport system involved in Fe-S cluster assembly [K24821]
- SMCB_2121: ABC-type bacteriocin/lantibiotic exporters, contain an N-terminal double-glycine peptidase domain [K12541]
